Starch and sucrose metabolism in Drosophila erecta
Subsystem of Path2Models BMID000000140528, a genome-scale metabolic model of Drosophila erecta. It holds 21 reactions and 52 genes.
The model assigns no subsystems; reactions are grouped by the KEGG pathway of their KEGG reaction, so a group may be only a fragment of its pathway. Arrows are two-way because the pipeline did not curate directions.

1. alpha-D-Glucose 6-phosphate ketol-isomerase (MNXR35757_i), EC 5.3.1.9
   beta-D-fructofuranose 6-phosphate(2-) <-> alpha-D-glucose 6-phosphate(2-)  (intracellular)
   Genes: Pgi [Dere_GG10610]
   KEGG R02740

2. alpha-D-Glucose 1-phosphate 1,6-phosphomutase (MNXR34277_i), EC 5.4.2.10, 5.4.2.2, 5.4.2.5, 5.4.2.6, 5.4.2.8
   alpha-D-glucose 6-phosphate(2-) <-> alpha-D-glucose 1-phosphate(2-)  (intracellular)
   Genes: Pgm2a [Dere_GG10583] or Pgm1 [Dere_GG13495]
   KEGG R00959

3. UTP:alpha-D-glucose-1-phosphate uridylyltransferase (MNXR37123_i), EC 2.7.7.9
   H(+) + diphosphate(3-) + UDP-D-glucose(2-) <-> H(+) + UTP (3-) + alpha-D-glucose 1-phosphate(2-)  (intracellular)
   Genes: UGP [Dere_GG14051]
   KEGG R00289

4. 1,4-alpha-D-Glucan:orthophosphate alpha-D-glucosyltransferase (MNXR59323_i), EC 2.4.1.1
   linear maltodextrin + alpha-D-glucose 1-phosphate(2-) <-> starch + phosphate  (intracellular)
   Genes: LOC6541582 [Dere_GG24830]
   KEGG R02111, R06185

5. Dextrin 6-alpha-D-glucanohydrolase (MNXR59321_i), EC 3.2.1.33
   linear maltodextrin + alpha-D-glucose <-> starch + H2O  (intracellular)
   Genes: LOC6547862 [Dere_GG22109]
   KEGG R02109, R06158

6. 1,4-alpha-D-Glucan:1,4-alpha-D-glucan 6-alpha-D-(1,4-alpha-D-glucano)-transferase (MNXR59322_i), EC 2.4.1.18
   linear maltodextrin <-> starch  (intracellular)
   Genes: AGBE [Dere_GG20360]
   KEGG R02110, R06186

7. 1,4-alpha-D-Glucan glucanohydrolase (MNXR14946_i), EC 3.2.1.1
   starch <-> starch + H2O  (intracellular)
   Genes: LOC6548272 [Dere_GG22216] or LOC6548314 [Dere_GG22255]
   KEGG R02108, R06209

8. ATP:alpha-D-glucose 6-phosphotransferase (MNXR14890_i), EC 2.7.1.1, 2.7.1.2
   H(+) + alpha-D-glucose 6-phosphate(2-) + ADP <-> ATP + alpha-D-glucose  (intracellular)
   Genes: Hex-t1 [Dere_GG11476] or Hex-t2 [Dere_GG11478] or Hex-A [Dere_GG18317] or LOC6549026 [Dere_GG22367] or LOC6545532 [Dere_GG15667] or G6P [Dere_GG24489]
   KEGG R01786

9. alpha-D-Glucose 6-phosphate phosphohydrolase (MNXR14892_i), EC 3.1.3.9
   H2O + alpha-D-glucose 6-phosphate(2-) <-> phosphate + alpha-D-glucose  (intracellular)
   Genes: G6P [Dere_GG24489] or Hex-t1 [Dere_GG11476] or Hex-t2 [Dere_GG11478] or LOC6545532 [Dere_GG15667] or Hex-A [Dere_GG18317] or LOC6549026 [Dere_GG22367]
   KEGG R01788

10. sucrose alpha-glucohydrolase (MNXR11052_i), EC 3.2.1.20, 3.2.1.21, 3.2.1.22, 3.2.1.26, 3.2.1.48
   sucrose + H2O <-> beta-D-fructofuranose + alpha-D-glucose  (intracellular)
   Genes: LOC6542707 [Dere_GG10639] or LOC6542712 [Dere_GG10640] or LOC6542856 [Dere_GG10641] or LOC6543262 [Dere_GG23359] or LOC6542318 [Dere_GG23360] or LOC6542876 [Dere_GG23363] or LOC6541123 [Dere_GG23364] or LOC6540944 [Dere_GG23741] or LOC6542704 [Dere_GG23742]
   KEGG R00802, R06088

11. maltose glucohydrolase (MNXR14508_i), EC 3.2.1.20
   maltose + H2O <-> 2 alpha-D-glucose  (intracellular)
   Genes: LOC6542707 [Dere_GG10639] or LOC6542712 [Dere_GG10640] or LOC6542856 [Dere_GG10641] or LOC6543262 [Dere_GG23359] or LOC6542318 [Dere_GG23360] or LOC6542876 [Dere_GG23363] or LOC6541123 [Dere_GG23364] or LOC6540944 [Dere_GG23741] or LOC6542704 [Dere_GG23742] or LOC6547862 [Dere_GG22109]
   KEGG R00028, R06084

12. ATP:D-fructose 6-phosphotransferase (MNXR35952_i), EC 2.7.1.1, 2.7.1.4
   H(+) + ADP + beta-D-fructofuranose 6-phosphate(2-) <-> beta-D-fructofuranose + ATP  (intracellular)
   Genes: Hex-t1 [Dere_GG11476] or Hex-t2 [Dere_GG11478] or Hex-A [Dere_GG18317] or LOC6549026 [Dere_GG22367]
   KEGG R00760, R00867

13. UDPglucose:D-glucose-6-phosphate 1-alpha-D-glucosyltransferase (MNXR59394_i), EC 2.4.1.15
   H(+) + UDP + alpha,alpha-trehalose 6-phosphate(2-) <-> alpha-D-glucose 6-phosphate(2-) + UDP-D-glucose(2-)  (intracellular)
   Genes: Tps1 [Dere_GG24998]
   KEGG R02737, R06226

14. UDP-glucose:NAD+ 6-oxidoreductase (MNXR24865_i), EC 1.1.1.22
   H2O + UDP-D-glucose(2-) + 2 NAD(+) <-> 3 H(+) + 2 NADH(2-) + UDP-alpha-D-glucuronate(3-)  (intracellular)
   Genes: sgl [Dere_GG15016]
   KEGG R00286

15. UDPglucuronate beta-D-glucuronosyltransferase (acceptor-unspecific) (MNXR59247_i), EC 2.4.1.17
   acceptor beta-D-glucuronoside + UDP <-> a primary alcohol + UDP-alpha-D-glucuronate(3-)  (intracellular)
   Genes: Ugt307A1 [Dere_GG10462] or Ugt35D1 [Dere_GG11869] or Ugt316A1 [Dere_GG13430] or Ugt49B2 [Dere_GG14517] or Ugt304A1 [Dere_GG17242] or Ugt35A1 [Dere_GG17243] or Ugt35B1 [Dere_GG17244] or Ugt302K1 [Dere_GG17245] or Ugt35C1 [Dere_GG17248] or Ugt303A1 [Dere_GG17925] or LOC6553711 [Dere_GG19225] or Ugt49C1 [Dere_GG20794] or Ugt49B1 [Dere_GG20795] or Ugt301D1 [Dere_GG21117] or Ugt36D1 [Dere_GG21135] or Ugt317A1 [Dere_GG21777] or Ugt37C2 [Dere_GG22773] or LOC6547627 [Dere_GG22774]
   KEGG R01383

16. beta-D-glucuronoside glucuronosohydrolase (MNXR59258_i), EC 3.2.1.31
   acceptor beta-D-glucuronoside + H2O <-> D-glucopyranuronate + a primary alcohol  (intracellular)
   Genes: LOC6555315 [Dere_GG11851] or LOC6547291 [Dere_GG20922]
   KEGG R01478

17. UDP-D-glucuronate carboxy-lyase (UDP-D-xylose-forming) (MNXR5232_i), EC 4.1.1.35
   H(+) + UDP-alpha-D-glucuronate(3-) <-> CO(2) + UDP-alpha-D-xylose  (intracellular)
   Genes: Uxs [Dere_GG14475]
   KEGG R01384

18. UDP-glucose:glycogen 4-alpha-D-glucosyltransferase (MNXR59130_i), EC 2.4.1.11
   UDP + linear maltodextrin <-> UDP-D-glucose(2-) + linear maltodextrin  (intracellular)
   Genes: GlyS [Dere_GG20891]
   KEGG R00292, R06051

19. 1,4-alpha-D-Glucan:1,4-alpha-D-glucan 4-alpha-D-glycosyltransferase (MNXR59801_i), EC 2.4.1.25
   maltose <-> D-glucopyranose + linear maltodextrin  (intracellular)
   Genes: LOC6547862 [Dere_GG22109] or LOC6542707 [Dere_GG10639] or LOC6542712 [Dere_GG10640] or LOC6542856 [Dere_GG10641] or LOC6543262 [Dere_GG23359] or LOC6542318 [Dere_GG23360] or LOC6542876 [Dere_GG23363] or LOC6541123 [Dere_GG23364] or LOC6540944 [Dere_GG23741] or LOC6542704 [Dere_GG23742]
   KEGG R05196, R06069

20. alpha,alpha-trehalose glucohydrolase (MNXR5123_i), EC 3.2.1.28
   alpha,alpha-trehalose + H2O <-> 2 D-glucopyranose  (intracellular)
   Genes: LOC6548677 [Dere_GG20601] or LOC6547814 [Dere_GG22083]
   KEGG R00010, R06103

21. Trehalose-6-phosphate phosphohydrolase (MNXR5121_i), EC 3.1.3.12
   H2O + alpha,alpha-trehalose 6-phosphate(2-) <-> alpha,alpha-trehalose + phosphate  (intracellular)
   Genes: LOC6543267 [Dere_GG10474] or LOC6542279 [Dere_GG10475] or Tps1 [Dere_GG24998]
   KEGG R02778, R06228

Genes: Pgi, Pgm2a, Pgm1, Hex-t1, Hex-t2, Hex-A, LOC6549026, LOC6545532, G6P, LOC6555315, LOC6547291, UGP, Ugt307A1, Ugt35D1, Ugt316A1, Ugt49B2, Ugt304A1, Ugt35A1, Ugt35B1, Ugt302K1, Ugt35C1, Ugt303A1, LOC6553711, Ugt49C1, Ugt49B1, Ugt301D1, Ugt36D1, Ugt317A1, Ugt37C2, LOC6547627, sgl, LOC6542707, LOC6542712, LOC6542856, LOC6543262, LOC6542318, LOC6542876, LOC6541123, LOC6540944, LOC6542704, Uxs, Tps1, GlyS, LOC6547862, AGBE, LOC6543267, LOC6542279, LOC6548677, LOC6547814, LOC6548272, LOC6548314, LOC6541582